One subsystem of EMBL GEMs Thioalkalivibrio paradoxus ARh 1, a genome-scale metabolic model of Thioalkalivibrio paradoxus ARh 1: 3 reactions and 1 gene.
The model file names no subsystems; reactions are grouped by the subsystem or pathway that their identifiers have in BiGG, VMH, KEGG or MetaCyc, so a group may be only a fragment of its pathway.

1. Deoxycytidine kinase, EC 2.7.1.145, 2.7.1.213, 2.7.1.74
   ATP + Deoxycytidine → ADP + DCMP + H+  (cytosol)

2. Deoxyinosine kinase
   ATP + Deoxyinosine → ADP + DIMP  (cytosol)
   Genes: WP_006748911.1

3. Uricase, EC 1.7.3.3
   2 H2O + O2 + Urate → Allantoin + CO2 + Hydrogen peroxide  (cytosol)

Subsystem: Nucleotides and nucleic acids